Organism: Aegilops tauschii
Source: MapMan bin assignment (PLAZA 5.0)

Genes assigned to this bin (2):
- AET2Gv20861600
- AET7Gv20857000

MapMan bin: Protein biosynthesis > organelle machinery > translation elongation > elongation factor (EF-G)
Identifier: 17.7.4.3
Parent bin: Protein biosynthesis > organelle machinery > translation elongation
